Organism: Rhinolophus ferrumequinum. Proteins placed by automatic annotation (unreviewed entries).

Sub-pathway: 5-aminolevulinate from glycine
Step 1 of 1: 5-aminolevulinate synthase (EC 2.3.1.37). Genes: ALAS2 (A0A671DLK5), ALAS1 (A0A671FAI8)
  succinyl-CoA + glycine + H(+) = 5-aminolevulinate + CO2 + CoA [RHEA:12921]

Sub-pathway: coproporphyrinogen-III from 5-aminolevulinate
Step 1 of 4: porphobilinogen synthase (EC 4.2.1.24). Genes: ALAD (A0A671FD97)
  2 5-aminolevulinate = porphobilinogen + 2 H2O + H(+) [RHEA:24064]
Step 2 of 4: hydroxymethylbilane synthase (EC 2.5.1.61). Genes: HMBS (A0A671FDU8)
  4 porphobilinogen + H2O = hydroxymethylbilane + 4 NH4(+) [RHEA:13185]
Step 3 of 4: uroporphyrinogen-III synthase (EC 4.2.1.75). Genes: UROS (A0A671EJD7)
  hydroxymethylbilane = uroporphyrinogen III + H2O [RHEA:18965]
Step 4 of 4: uroporphyrinogen decarboxylase (EC 4.1.1.37). Genes: UROD (A0A671EPN6)
  uroporphyrinogen III + 4 H(+) = coproporphyrinogen III + 4 CO2 [RHEA:19865]
  uroporphyrinogen I + 4 H(+) = coproporphyrinogen I + 4 CO2 [RHEA:31239]

Sub-pathway: protoporphyrinogen-IX from coproporphyrinogen-III (O2 route)
Step 1 of 1: coproporphyrinogen oxidase (EC 1.3.3.3). Genes: CPOX (A0A671E4L0)
  coproporphyrinogen III + O2 + 2 H(+) = protoporphyrinogen IX + 2 CO2 + 2 H2O [RHEA:18257]

Sub-pathway: protoporphyrin-IX from protoporphyrinogen-IX
Step 1 of 1: protoporphyrinogen oxidase (EC 1.3.3.4). Genes: PPOX (A0A671F3Z7)
  protoporphyrinogen IX + 3 O2 = protoporphyrin IX + 3 H2O2 [RHEA:25576]

Pathway: protoporphyrin-IX biosynthesis (porphyrin-containing compound metabolism) in Rhinolophus ferrumequinum.
